Pathway: Arginine biosynthesis - Corynebacterium suedekumii
KEGG pathway csue00220
Organism: Corynebacterium suedekumii (Prokaryotes > Bacteria > Actinomycetota > Corynebacterium)
Genes are placed on KEGG's reference pathway by orthology. The organism may not use every step.
Only part of this genome's gene assignments is listed here.
Class: Metabolism > Amino acid metabolism

[Ornithine biosynthesis, glutamate => ornithine (module M00028, complete in this genome)]
1) L-Glutamate => N-Acetyl-L-glutamate. Acetyl-CoA + L-Glutamate <=> CoA + N-Acetyl-L-glutamate (R00259, EC 2.3.1.1). Catalysed by glutamate N-acetyltransferase / amino-acid N-acetyltransferase: argJ (QP029_10485); N-acetylglutamate synthase: QP029_02470.
2) N-Acetyl-L-glutamate => N-Acetyl-L-glutamate 5-phosphate. ATP + N-Acetyl-L-glutamate <=> ADP + N-Acetyl-L-glutamate 5-phosphate (R02649, EC 2.7.2.8). Catalysed by acetylglutamate kinase: argB (QP029_10490).
3) N-Acetyl-L-glutamate 5-phosphate => N-Acetyl-L-glutamate 5-semialdehyde. N-Acetyl-L-glutamate 5-semialdehyde + Orthophosphate + NADP+ <=> N-Acetyl-L-glutamate 5-phosphate + NADPH + H+ (R03443, EC 1.2.1.38). Catalysed by N-acetyl-gamma-glutamyl-phosphate reductase: argC (QP029_10480).
4) N-Acetyl-L-glutamate 5-semialdehyde => N-Acetylornithine. N-Acetylornithine + 2-Oxoglutarate <=> N-Acetyl-L-glutamate 5-semialdehyde + L-Glutamate (R02283, EC 2.6.1.11). Catalysed by acetylornithine/N-succinyldiaminopimelate aminotransferase: QP029_10495.
5) N-Acetylornithine <=> L-Ornithine. N-Acetylornithine + L-Glutamate <=> L-Ornithine + N-Acetyl-L-glutamate (R02282, EC 2.3.1.35). Catalysed by glutamate N-acetyltransferase / amino-acid N-acetyltransferase: argJ.

[Ornithine-ammonia cycle (module M00978, partly present)]
1) Ammonia => L-Glutamine. ATP + L-Glutamate + Ammonia <=> ADP + Orthophosphate + L-Glutamine (R00253, EC 6.3.1.2). Catalysed by glutamine synthetase: glnA (QP029_13335), glnA (QP029_13385), glnA (QP029_13475).
2) L-Glutamine => Carbamoyl phosphate. 2 ATP + L-Glutamine + HCO3- + H2O <=> 2 ADP + Orthophosphate + L-Glutamate + Carbamoyl phosphate (R00575, EC 6.3.5.5). Catalysed by carbamoyl-phosphate synthase large subunit: carB (QP029_11465); carbamoyl-phosphate synthase small subunit: carA (QP029_11470).
3) Carbamoyl phosphate => L-Citrulline. Carbamoyl phosphate + L-Ornithine <=> Orthophosphate + L-Citrulline (R01398, EC 2.1.3.3). Catalysed by ornithine carbamoyltransferase: argF (QP029_10500).
4) L-Citrulline => N-(L-Arginino)succinate. Reaction R01954.
5) N-(L-Arginino)succinate => L-Arginine. N-(L-Arginino)succinate <=> Fumarate + L-Arginine (R01086, EC 4.3.2.1). Catalysed by argininosuccinate lyase: argH (QP029_10515).
6) L-Arginine => CO2 + Ammonia. Reaction R13308.

[Further reactions]
  L-Glutamate <=> Ammonia. L-Glutamate + NADP+ + H2O <=> 2-Oxoglutarate + Ammonia + NADPH + H+ (R00248, EC 1.4.1.4). Catalysed by glutamate dehydrogenase (NADP+): gdhA (QP029_12770).
  L-Glutamine => Ammonia. L-Glutamine + H2O <=> L-Glutamate + Ammonia (R00256, EC 3.5.1.2, 6.3.5.5). Catalysed by carbamoyl-phosphate synthase large subunit: carB; carbamoyl-phosphate synthase small subunit: carA; phosphoribosylformylglycinamidine synthase subunit PurQ / glutaminase: purQ (QP029_01495).
  Urea => Ammonia + HCO3-. Urea + 2 H2O <=> HCO3- + 2 Ammonia (R13420, EC 3.5.1.5). Catalysed by urease subunit alpha: ureC (QP029_02135).
  2-Oxoglutarate => L-Glutamate. L-Alanine + 2-Oxoglutarate <=> Pyruvate + L-Glutamate (R00258, EC 2.6.1.2). Catalysed by alanine-synthesizing transaminase: QP029_02990.

[Modules complete in this genome]
  Ornithine biosynthesis, glutamate => ornithine (M00028)
